KDO(2)-lipid A biosynthesis in Pseudomonas batumici

Class: Glycolipid biosynthesis. Proteins placed by automatic annotation (unreviewed entries).

Sub-pathway: KDO(2)-lipid A from CMP-3-deoxy-D-manno-octulosonate and lipid IV(A)
Step 3 of 4: Kdo2-lipid IVA acyltransferase (EC 2.3.1.241). Genes: lpxL (UCMB321_1663, A0A0C2IHQ5)
  an alpha-Kdo-(2->4)-alpha-Kdo-(2->6)-lipid IVA + a fatty acyl-[ACP] = an alpha-Kdo-(2->4)-alpha-Kdo-(2->6)-(acyl)-lipid IVA + holo-[ACP] [RHEA:69396]

Not placed at a step:
Other members. Genes: acpP (UCMB321_1739, A0A0C2F094)
